Pyrimidine synthesis in Coprobacillus sp 29 1
Subsystem of AGORA2 Coprobacillus sp 29 1, a genome-scale metabolic model of Coprobacillus sp 29 1, version 2.01. It holds 22 reactions and 22 genes.

- 2 ATP + L-glutamine + H2O + Bicarbonate -> 2 ADP + Carbamoyl phosphate + L-glutamate + 2 H+ + phosphate in the cytosol. Carbamoyl-Phosphate Synthase (Glutamine-Hydrolysing) (EC 6.3.5.5), encoded by 469596.3.2170_1.peg or 469596.3.2180_4.peg or 469596.3.2181_1.peg.
- L-aspartate + Carbamoyl phosphate -> N-Carbamoyl-L-aspartate + H+ + phosphate in the cytosol. aspartate carbamoyltransferase (EC 2.1.3.2), encoded by 469596.3.2724_5.peg.
- (S)-dihydroorotate + H2O <-> N-Carbamoyl-L-aspartate + H+ in the cytosol. Dihydroorotase (EC 3.5.2.3), encoded by 469596.3.2723_6.peg.
- ATP + L-glutamine + H2O + UTP -> ADP + CTP + L-glutamate + 2 H+ + phosphate in the cytosol. CTP Synthase (Glutamine) (EC 6.3.4.2), encoded by 469596.3.2136_19.peg.
- (S)-dihydroorotate + O2 -> Hydrogen peroxide + Orotate in the cytosol. (S)-Dihydroorotateoxygen oxidoreductase (EC 1.3.3.1), encoded by 469596.3.peg.2721 and 469596.3.peg.2722 and 469596.3.peg.2988.
- Orotate + 5-Phospho-alpha-D-ribose 1-diphosphate -> Orotidine 5-phosphate + Diphosphate in the cytosol. Orotidine-5-phosphate pyrophosphate phosphoribosyltransferase (EC 2.4.2.10), encoded by 469596.3.289_13.peg.
- H+ + Orotidine 5-phosphate -> CO2 + UMP in the cytosol. Orotidine-5-Phosphate Decarboxylase (EC 4.1.1.23), encoded by 469596.3.288_14.peg.
- ATP + Uridine -> ADP + H+ + UMP in the cytosol. Uridine Kinase (ATP:Uridine) (EC 2.7.1.213, 2.7.1.48), encoded by 469596.3.peg.325 or 469596.3.peg.753.
- Cytidine + dCTP -> CMP + dCDP + H+ in the cytosol. cytidine kinase (dCTP:Cytidine) (EC 2.7.1.48), encoded by 469596.3.peg.325.
- Cytidine + dUTP -> CMP + dUDP + H+ in the cytosol. cytidine kinase (dUTP:Cytidine) (EC 2.7.1.48), encoded by 469596.3.peg.325.
- Cytidine + dATP -> CMP + dADP + H+ in the cytosol. cytidine kinase (dATP:Cytidine) (EC 2.7.1.48), encoded by 469596.3.peg.325.
- Cytidine + dGTP -> CMP + dGDP + H+ in the cytosol. cytidine kinase (dGTP:Cytidine) (EC 2.7.1.48), encoded by 469596.3.peg.325.
- Cytidine + dTTP -> CMP + dTDP + H+ in the cytosol. cytidine kinase (dTTP:Cytidine) (EC 2.7.1.48), encoded by 469596.3.peg.325.
- GTP + Uridine -> GDP + H+ + UMP in the cytosol. uridine kinase (GTP:Uridine) (EC 2.7.1.48), encoded by 469596.3.peg.325 or 469596.3.peg.753.
- ITP(3-) + Uridine -> H+ + IDP(3-) + UMP in the cytosol. uridine kinase (ITP:Uridine) (EC 2.7.1.48), encoded by 469596.3.peg.325 or 469596.3.peg.753.
- Uridine + UTP -> H+ + UDP + UMP in the cytosol. uridine kinase (UTP:Uridine) (EC 2.7.1.48), encoded by 469596.3.peg.325.
- dCTP + Uridine -> dCDP + H+ + UMP in the cytosol. uridine kinase (dCTP:Uridine) (EC 2.7.1.48), encoded by 469596.3.peg.325.
- dUTP + Uridine -> dUDP + H+ + UMP in the cytosol. uridine kinase (dUTP:Uridine) (EC 2.7.1.48), encoded by 469596.3.peg.325.
- dATP + Uridine -> dADP + H+ + UMP in the cytosol. uridine kinase (dATP:Uridine) (EC 2.7.1.48), encoded by 469596.3.peg.325.
- dGTP + Uridine -> dGDP + H+ + UMP in the cytosol. uridine kinase (dGTP:Uridine) (EC 2.7.1.48), encoded by 469596.3.peg.325.
- dTTP + Uridine -> dTDP + H+ + UMP in the cytosol. uridine kinase (dTTP:Uridine) (EC 2.7.1.48), encoded by 469596.3.peg.325.
- alpha-D-Ribose 5-phosphate + uracil <-> H2O + Pseudouridine 5-phosphate in the cytosol. yUMP synthetase (EC 4.2.1.70), encoded by (469596.3.peg.1483 and 469596.3.peg.1651 and 469596.3.peg.2530 and 469596.3.peg.308) or (469596.3.peg.1483 and 469596.3.peg.1651 and 469596.3.peg.2658 and 469596.3.peg.308) or (469596.3.peg.1483 and 469596.3.peg.2530 and 469596.3.peg.2553 and 469596.3.peg.308) or (469596.3.peg.1483 and 469596.3.peg.2530 and 469596.3.peg.308 and 469596.3.peg.507) or (469596.3.peg.1483 and 469596.3.peg.2553 and 469596.3.peg.2658 and 469596.3.peg.308) or (469596.3.peg.1483 and 469596.3.peg.2658 and 469596.3.peg.308 and 469596.3.peg.507) or (469596.3.peg.2458 and 469596.3.peg.3748).